L-threonine biosynthesis in Zavarzinia compransoris

Class: Amino-acid biosynthesis. Proteins placed by automatic annotation (unreviewed entries).

Sub-pathway: L-threonine from L-aspartate
Step 1 of 5: aspartate kinase (EC 2.7.2.4). Genes: DKG75_10585 (A0A317E7X0)
  L-aspartate + ATP = 4-phospho-L-aspartate + ADP [RHEA:23776]
Step 2 of 5: aspartate-semialdehyde dehydrogenase (EC 1.2.1.11). Genes: asd (DKG75_08315, A0A317E9G4)
  L-aspartate 4-semialdehyde + phosphate + NADP(+) = 4-phospho-L-aspartate + NADPH + H(+) [RHEA:24284]
Step 4 of 5: homoserine kinase (EC 2.7.1.39). Genes: thrB (DKG75_03080, A0A317EBS0)
  L-homoserine + ATP = O-phospho-L-homoserine + ADP + H(+) [RHEA:13985]
Step 5 of 5: threonine synthase (EC 4.2.3.1). Genes: DKG75_15395 (A0A317DYS8)
  O-phospho-L-homoserine + H2O = L-threonine + phosphate [RHEA:10840]

Not placed at a step:
Other members. Genes: DKG75_01385 (A0A317E948)
